FAD biosynthesis in Mycolicibacterium sphagni

Class: Cofactor biosynthesis. Proteins placed by automatic annotation (unreviewed entries).

Sub-pathway: FAD from FMN
Step 1 of 1: FAD synthase (EC 2.7.7.2); riboflavin kinase (EC 2.7.1.26). Genes: ribF (CG716_02095, A0A255DRL9)
  FMN + ATP + H(+) = FAD + diphosphate [RHEA:17237]
  riboflavin + ATP = FMN + ADP + H(+) [RHEA:14357]
